Organism: Mus musculus (translated from human by orthology)
Evidence: text mining, prediction, high-throughput screens or automatic expansion of pathway diagrams; not curated as such by hand

Text-mined or predicted regulation:
Transcription factors without a cited paper, each regulates transcription of [this gene product]: Cbx2, Mbd2 [ReMap, DoRothEA confidence D]; Ctcf, E2f1, Egr1, Esr1, Foxa1, Gata2, Hnf4a, Runx1, Tal1, Tfap2c [PAZAR, DoRothEA confidence D]

Target: Tdrd9
Identifier: Q14BI7
Protein name: ATP-dependent RNA helicase TDRD9